Carnitine biosynthesis in Fusarium graminearum PH-1

Class: Amine and polyamine biosynthesis. Proteins placed by automatic annotation (unreviewed entries).

Member: trimethyllysine dioxygenase (EC 1.14.11.8). Genes: FGRAMPH1_01T19497 (A0A1C3YK02)
  N(6),N(6),N(6)-trimethyl-L-lysine + 2-oxoglutarate + O2 = (3S)-3-hydroxy-N(6),N(6),N(6)-trimethyl-L-lysine + succinate + CO2 [RHEA:14181]
